EMBL GEMs Azospirillum thiophilum BV S: Glycine, serine, alanine, and threonine metabolism
Organism: Azospirillum thiophilum BV S
3 reactions and 3 genes.
The model file names no subsystems; reactions are grouped by the subsystem or pathway that their identifiers have in BiGG, VMH, KEGG or MetaCyc, so a group may be only a fragment of its pathway.

1. HSDx, EC 1.1.1.3
   L-Homoserine + NAD+ ⇌ L-Aspartate 4-semialdehyde + H+ + NADH  (cytosol)
   Genes: WP_045580456.1

2. L-allo-Threonine Aldolase (THRA2i), EC 4.1.2.5
   L-Allo-threonine → Acetaldehyde + Glycine  (cytosol)
   Genes: WP_045582356.1 or WP_045583780.1

3. Threonine aldolase (THRAi), EC 4.1.2.5
   L-Threonine → Acetaldehyde + Glycine  (cytosol)
   Genes: WP_045582356.1 or WP_045583780.1